7-cyano-7-deazaguanine biosynthesis in Marinobacter halophilus

Class: Purine metabolism. Proteins placed by automatic annotation (unreviewed entries).

Member: 6-carboxytetrahydropterin synthase (EC 4.1.2.50). Genes: C7H08_15515 (A0A2T1K8P3), C7H08_16470 (A0A2T1K957)
  7,8-dihydroneopterin 3'-triphosphate + H2O = 6-carboxy-5,6,7,8-tetrahydropterin + triphosphate + acetaldehyde + 2 H(+) [RHEA:27966]
Member: 7-carboxy-7-deazaguanine synthase (EC 4.3.99.3). Genes: queE (C7H08_00735, A0A2T1KIU2)
  6-carboxy-5,6,7,8-tetrahydropterin + H(+) = 7-carboxy-7-carbaguanine + NH4(+) [RHEA:27974]
Member: 7-cyano-7-deazaguanine synthase (EC 6.3.4.20). Genes: queC (C7H08_00730, A0A2T1KK37)
  7-carboxy-7-carbaguanine + NH4(+) + 2 ATP = 7-cyano-7-carbaguanine + 2 AMP + 2 diphosphate + 2 H(+) [RHEA:27982]
